Organism: Rodentibacter heylii G1, genome GCF_010587025.1 (Gammaproteobacteria); 12 of 15 orthologous groups of one pathway present.

- AccA, Acetyl-CoA carboxylase alpha subunit (COG0825; EC 6.4.1.2): FEE42_RS04765 (WP_059365667.1, 315 aa)
  hydrogencarbonate + acetyl-CoA + ATP = malonyl-CoA + ADP + phosphate + H(+)
- AccB, Biotin carboxyl carrier protein (COG0511): FEE42_RS05940 (WP_164027916.1, 153 aa), FEE42_RS08680 (WP_164028234.1, 604 aa)
- AccC, Biotin carboxylase (COG0439; EC 6.3.4.14): FEE42_RS05935 (WP_059365857.1, 448 aa)
  N(6)-biotinyl-L-lysyl-[protein] + hydrogencarbonate + ATP = N(6)-carboxybiotinyl-L-lysyl-[protein] + ADP + phosphate + H(+)
- AccD, Acetyl-CoA carboxylase beta subunit (COG0777; EC 6.4.1.2): FEE42_RS01035 (WP_059365265.1, 301 aa)
  hydrogencarbonate + acetyl-CoA + ATP = malonyl-CoA + ADP + phosphate + H(+)
- FabD, Malonyl CoA-acyl carrier protein transacylase (COG0331; EC 2.3.1.39): FEE42_RS10810 (WP_059367569.1, 312 aa)
  holo-[ACP] + malonyl-CoA = malonyl-[ACP] + CoA
- FabH, 3-oxoacyl-[acyl-carrier-protein] synthase III (COG0332; EC 2.3.1.41;EC 2.3.1.180): FEE42_RS07165 (WP_164028016.1, 381 aa), FEE42_RS10805 (WP_059367572.1, 316 aa)
  a fatty acyl-[ACP] + malonyl-[ACP] + H(+) = a 3-oxoacyl-[ACP] + holo-[ACP] + CO2; malonyl-[ACP] + acetyl-CoA + H(+) = 3-oxobutanoyl-[ACP] + CO2 + CoA
- FabG, 3-oxoacyl-[acyl-carrier-protein] reductase (COG1028; EC 1.1.1.100): FEE42_RS07235 (WP_059366095.1, 242 aa), FEE42_RS09850 (WP_164028384.1, 253 aa), FEE42_RS10815 (WP_059367564.1, 242 aa), FEE42_RS11775 (WP_059367091.1, 281 aa), FEE42_RS11910 (WP_059367035.1, 254 aa)
  a (3R)-hydroxyacyl-[ACP] + NADP(+) = a 3-oxoacyl-[ACP] + NADPH + H(+)
- FabA, 3-hydroxymyristoyl/3-hydroxydecanoyl-[acyl carrier protein] dehydratase (COG0764; EC 4.2.1.59): FEE42_RS02700 (WP_059366431.1, 177 aa), FEE42_RS06340 (WP_255204607.1, 150 aa), FEE42_RS07295 (WP_164028026.1, 550 aa)
  a (3R)-hydroxyacyl-[ACP] = a (2E)-enoyl-[ACP] + H2O
- FabI, Enoyl-[acyl-carrier-protein] reductase (COG0623; EC 1.3.1.9): FEE42_RS00305 (WP_164027419.1, 262 aa)
  a 2,3-saturated acyl-[ACP] + NAD(+) = a (2E)-enoyl-[ACP] + NADH + H(+)
- FabB, 3-oxoacyl-[acyl-carrier-protein] synthase (COG0304; EC 2.3.1.41): FEE42_RS07220 (WP_135968940.1, 348 aa), FEE42_RS07230 (WP_059366094.1, 414 aa), FEE42_RS07245 (WP_164028018.1, 408 aa), FEE42_RS12455 (WP_135968844.1, 406 aa)
  a fatty acyl-[ACP] + malonyl-[ACP] + H(+) = a 3-oxoacyl-[ACP] + holo-[ACP] + CO2
- PaaJ, Acetyl-CoA acetyltransferase (COG0183; EC 2.3.1.9): FEE42_RS09855 (WP_164028386.1, 393 aa)
  2 acetyl-CoA = acetoacetyl-CoA + CoA
- AcpP, Acyl carrier protein (COG0236): FEE42_RS07300 (WP_059368817.1, 82 aa), FEE42_RS07305 (WP_059366107.1, 87 aa), FEE42_RS10820 (WP_005544465.1, 76 aa)
Not found in this genome: FadB (COG1250), CaiD (COG1024), CaiA (COG1960)

Pathway or system: Fatty acids biosynthesis.
